Organism: Viridibacillus arvi. Proteins placed by automatic annotation (unreviewed entries).

Member: beta-ketoacyl-[acyl-carrier-protein] synthase III (EC 2.3.1.180); branched-chain beta-ketoacyl-[acyl-carrier-protein] synthase (EC 2.3.1.300). Genes: fabH (AMD00_14545, A0A0M0LEQ1), fabH (AMD00_01805, A0A0M0LK29)
  malonyl-[ACP] + acetyl-CoA + H(+) = 3-oxobutanoyl-[ACP] + CO2 + CoA [RHEA:12080]
  2-methylpropanoyl-CoA + malonyl-[ACP] + H(+) = 4-methyl-3-oxopentanoyl-[ACP] + CO2 + CoA [RHEA:42268]
  3-methylbutanoyl-CoA + malonyl-[ACP] + H(+) = 5-methyl-3-oxohexanoyl-[ACP] + CO2 + CoA [RHEA:42272]
  (2S)-2-methylbutanoyl-CoA + malonyl-[ACP] + H(+) = (4S)-4-methyl-3-oxohexanoyl-[ACP] + CO2 + CoA [RHEA:42276]
Member: 3-oxoacyl-[acyl-carrier-protein] reductase (EC 1.1.1.100). Genes: AMD00_13165 (A0A0M0LEC8), AMD00_01330 (A0A0M0LJC2)
  a (3R)-hydroxyacyl-[ACP] + NADP(+) = a 3-oxoacyl-[ACP] + NADPH + H(+) [RHEA:17397]
Member: beta-ketoacyl-[acyl-carrier-protein] synthase I (EC 2.3.1.41); beta-ketoacyl-[acyl-carrier-protein] synthase II (EC 2.3.1.179). Genes: AMD00_14540 (A0A0M0LET6)
  a fatty acyl-[ACP] + malonyl-[ACP] + H(+) = a 3-oxoacyl-[ACP] + holo-[ACP] + CO2 [RHEA:22836]
  (9Z)-hexadecenoyl-[ACP] + malonyl-[ACP] + H(+) = 3-oxo-(11Z)-octadecenoyl-[ACP] + holo-[ACP] + CO2 [RHEA:55040]
Other members. Genes: acpP (AMD00_13160, A0A0M0LDZ8), AMD00_06765 (A0A0M0LN23)

Pathway: fatty acid biosynthesis (lipid metabolism) in Viridibacillus arvi.
